# Valine, leucine and isoleucine degradation - Dyella kyungheensis
KEGG pathway dky00280
Organism: Dyella kyungheensis (Prokaryotes > Bacteria > other Gammaproteobacteria > Dyella)
The steps and any description are KEGG's general ones. This genome's genes are matched to them by orthology.
Only part of this genome's gene assignments is listed here.
Class: Metabolism > Amino acid metabolism

Leucine degradation, leucine => acetoacetate + acetyl-CoA (module M00036, complete in this genome)
Step 1: L-Leucine <=> 4-Methyl-2-oxopentanoate. Reaction R01090.
Step 2: 4-Methyl-2-oxopentanoate + Enzyme N6-(lipoyl)lysine => [Dihydrolipoyllysine-residue (2-methylpropanoyl)transferase] S-(3-methylbutanoyl)dihydrolipoyllysine. 4-Methyl-2-oxopentanoate + Thiamin diphosphate <=> 3-Methyl-1-hydroxybutyl-ThPP + CO2 (R07601, EC 1.2.4.4). Catalysed by 2-oxoisovalerate dehydrogenase E1 component subunit alpha: pdhA (ACN9MB_03945). Then: 3-Methyl-1-hydroxybutyl-ThPP + Enzyme N6-(lipoyl)lysine <=> [Dihydrolipoyllysine-residue (2-methylpropanoyl)transferase] S-(3-methylbutanoyl)dihydrolipoyllysine + Thiamin diphosphate (R07602, EC 1.2.4.4). Catalysed by 2-oxoisovalerate dehydrogenase E1 component subunit alpha: pdhA.
Step 3: [Dihydrolipoyllysine-residue (2-methylpropanoyl)transferase] S-(3-methylbutanoyl)dihydrolipoyllysine => 3-Methylbutanoyl-CoA + Enzyme N6-(dihydrolipoyl)lysine. 3-Methylbutanoyl-CoA + Enzyme N6-(dihydrolipoyl)lysine <=> CoA + [Dihydrolipoyllysine-residue (2-methylpropanoyl)transferase] S-(3-methylbutanoyl)dihydrolipoyllysine (R04097, EC 2.3.1.168). Catalysed by 2-oxoisovalerate dehydrogenase E2 component (dihydrolipoyl transacylase): ACN9MB_03935.
Step 4: Enzyme N6-(dihydrolipoyl)lysine => Enzyme N6-(lipoyl)lysine. Enzyme N6-(dihydrolipoyl)lysine + NAD+ <=> Enzyme N6-(lipoyl)lysine + NADH + H+ (R07618, EC 1.8.1.4). Catalysed by dihydrolipoyl dehydrogenase: lpdA (ACN9MB_08015), lpdA (ACN9MB_19705).
Step 5: From the product of step 3: 3-Methylbutanoyl-CoA => 3-Methylcrotonyl-CoA. Reaction R04095.
Step 6: 3-Methylcrotonyl-CoA => 3-Methylglutaconyl-CoA. ATP + 3-Methylcrotonyl-CoA + HCO3- <=> ADP + Orthophosphate + 3-Methylglutaconyl-CoA (R04138, EC 6.4.1.4). Catalysed by 3-methylcrotonyl-CoA carboxylase beta subunit: ACN9MB_06735.
Step 7: 3-Methylglutaconyl-CoA <=> (S)-3-Hydroxy-3-methylglutaryl-CoA. Reaction R02085.
Step 8: (S)-3-Hydroxy-3-methylglutaryl-CoA => Acetoacetate. Reaction R01360.

Further reactions
3-Methyl-2-oxobutanoic acid + Thiamin diphosphate => 2-Methyl-1-hydroxypropyl-ThPP. 3-Methyl-2-oxobutanoic acid + Thiamin diphosphate <=> 2-Methyl-1-hydroxypropyl-ThPP + CO2 (R07599, EC 1.2.4.4). Catalysed by 2-oxoisovalerate dehydrogenase E1 component subunit alpha: pdhA.
2-Methyl-1-hydroxypropyl-ThPP + Enzyme N6-(lipoyl)lysine <=> [Dihydrolipoyllysine-residue (2-methylpropanoyl)transferase] S-(2-methylpropanoyl)dihydrolipoyllysine + Thiamin diphosphate (R07600, EC 1.2.4.4). Catalysed by 2-oxoisovalerate dehydrogenase E1 component subunit alpha: pdhA.
(S)-3-Methyl-2-oxopentanoic acid + Thiamin diphosphate => 2-Methyl-1-hydroxybutyl-ThPP. (S)-3-Methyl-2-oxopentanoic acid + Thiamin diphosphate <=> 2-Methyl-1-hydroxybutyl-ThPP + CO2 (R07603, EC 1.2.4.4). Catalysed by 2-oxoisovalerate dehydrogenase E1 component subunit alpha: pdhA.
Enzyme N6-(lipoyl)lysine + 2-Methyl-1-hydroxybutyl-ThPP => [Dihydrolipoyllysine-residue (2-methylpropanoyl)transferase] S-(2-methylbutanoyl)dihydrolipoyllysine + Thiamin diphosphate. 2-Methyl-1-hydroxybutyl-ThPP + Enzyme N6-(lipoyl)lysine <=> [Dihydrolipoyllysine-residue (2-methylpropanoyl)transferase] S-(2-methylbutanoyl)dihydrolipoyllysine + Thiamin diphosphate (R07604, EC 1.2.4.4). Catalysed by 2-oxoisovalerate dehydrogenase E1 component subunit alpha: pdhA.
[Dihydrolipoyllysine-residue (2-methylpropanoyl)transferase] S-(2-methylbutanoyl)dihydrolipoyllysine => (S)-2-Methylbutanoyl-CoA + Enzyme N6-(dihydrolipoyl)lysine. (S)-2-Methylbutanoyl-CoA + Enzyme N6-(dihydrolipoyl)lysine <=> CoA + [Dihydrolipoyllysine-residue (2-methylpropanoyl)transferase] S-(2-methylbutanoyl)dihydrolipoyllysine (R03174, EC 2.3.1.168). Catalysed by 2-oxoisovalerate dehydrogenase E2 component (dihydrolipoyl transacylase): ACN9MB_03935.
Acetyl-CoA <=> Acetoacetyl-CoA. 2 Acetyl-CoA <=> CoA + Acetoacetyl-CoA (R00238, EC 2.3.1.9). Catalysed by acetyl-CoA C-acetyltransferase: ACN9MB_11665.
[Dihydrolipoyllysine-residue (2-methylpropanoyl)transferase] S-(2-methylpropanoyl)dihydrolipoyllysine => 2-Methylpropanoyl-CoA + Enzyme N6-(dihydrolipoyl)lysine. 2-Methylpropanoyl-CoA + Enzyme N6-(dihydrolipoyl)lysine <=> CoA + [Dihydrolipoyllysine-residue (2-methylpropanoyl)transferase] S-(2-methylpropanoyl)dihydrolipoyllysine (R02662, EC 2.3.1.168). Catalysed by 2-oxoisovalerate dehydrogenase E2 component (dihydrolipoyl transacylase): ACN9MB_03935.

Modules complete in this genome
Leucine degradation, leucine => acetoacetate + acetyl-CoA (M00036)
